Oxidative phosphorylation in Bordetella pertussis 18323

Class: Energy metabolism. Proteins placed by automatic annotation (unreviewed entries).

Member: cytochrome-c oxidase (EC 7.1.1.9). Genes: ctaD (BN118_3313, A0A0T7CQU4), ctaD (BN118_3541, A0A0T7CTG7)
  4 Fe(II)-[cytochrome c] + O2 + 8 H(+)(in) = 4 Fe(III)-[cytochrome c] + 2 H2O + 4 H(+)(out) [RHEA:11436]
